# Ubiquitin mediated proteolysis - Tenebrio molitor (yellow mealworm)
KEGG pathway tmol04120
Organism: Tenebrio molitor (yellow mealworm) (Eukaryotes > Animals > Insects > Coleoptera)
Derived from the reference map by orthology, which does not show that the pathway is active here.
Only part of this genome's gene assignments is listed here.
Class: Genetic Information Processing > Folding, sorting and degradation

Genes
* 138124677: ubiquitin-conjugating enzyme E2 R [K02207; EC 2.3.2.23]
* RpL40 (138133464): ubiquitin-large subunit ribosomal protein L40e [K02927]
* RpS27A (138135193): ubiquitin-small subunit ribosomal protein S27Ae [K02977]
* 138134248: S-phase kinase-associated protein 1 [K03094]
* Traf6 (138132459): TNF receptor-associated factor 6 [K03175; EC 2.3.2.27]
* Uba1 (138122158): ubiquitin-activating enzyme E1 [K03178; EC 6.2.1.45]
* 138124297: cullin 1 [K03347]
* shtd (138134956): anaphase-promoting complex subunit 1 [K03348]
* morula (138141286): anaphase-promoting complex subunit 2 [K03349]
* Cdc27 (138136896): anaphase-promoting complex subunit 3 [K03350]
* APC4 (138136244): anaphase-promoting complex subunit 4 [K03351]
* ida (138137862): anaphase-promoting complex subunit 5 [K03352]
* Cdc16 (138137473): anaphase-promoting complex subunit 6 [K03353]
* APC7 (138126566): anaphase-promoting complex subunit 7 [K03354]
* Cdc23 (138131937): anaphase-promoting complex subunit 8 [K03355]
* APC10 (138134309): anaphase-promoting complex subunit 10 [K03357]
* lmgA (138133798): anaphase-promoting complex subunit 11 [K03358]
* slmb (138135722): F-box and WD-40 domain protein 1/11 [K03362]
* fzy (138134342): cell division cycle 20, cofactor of APC complex [K03363]
* 138138280: cell division cycle 20, cofactor of APC complex [K03363]
* fzr (138134397): cell division cycle 20-like protein 1, cofactor of APC complex [K03364]
* Roc1a (138133669): E3 ubiquitin-protein ligase RBX1 [K03868; EC 2.3.2.32]
* Cul3 (138130482): cullin 3 [K03869]
* Cul2 (138129833): cullin 2 [K03870]
* 138122571: von Hippel-Lindau disease tumor supressor [K03871]
* Vhl (138123310): von Hippel-Lindau disease tumor supressor [K03871]
* EloC (138123684): elongin-C [K03872]
* EloB (138135621): elongin-B [K03873]
* Skp2 (138126029): F-box and leucine-rich repeat protein 1 (S-phase kinase-associated protein 2) [K03875]
* 138131782: uncharacterized protein [K04506; EC 2.3.2.27]
* 138135378: E3 ubiquitin-protein ligase siah-1-like [K04506; EC 2.3.2.27]
* 138138301: E3 ubiquitin-protein ligase SIAH1-like [K04506; EC 2.3.2.27]
* 138127599: ubiquitin-conjugating enzyme E2 L3 [K04552; EC 2.3.2.23]
* 138131331: ubiquitin-conjugating enzyme E2 J2 [K04554; EC 2.3.2.23]
* Ubc7 (138122295): ubiquitin-conjugating enzyme E2 G2 [K04555; EC 2.3.2.23]
* park (138131121): parkin [K04556; EC 2.3.2.31]
* Ubc4 (138122125): ubiquitin-conjugating enzyme (huntingtin interacting protein 2) [K04649; EC 2.3.2.23]
* Smurf (138138017): E3 ubiquitin ligase SMURF1/2 [K04678; EC 2.3.2.26]
* 138138413: E3 ubiquitin ligase SMURF1/2 [K04678; EC 2.3.2.26]
* Su(var)2-10 (138124193): E3 SUMO-protein ligase PIAS1 [K04706; EC 2.3.2.-]
* Cbl (138137869): E3 ubiquitin-protein ligase CBL [K04707; EC 2.3.2.27]
* Su(dx) (138130836): NEDD4-like E3 ubiquitin-protein ligase WWP1 [K05633; EC 2.3.2.26]
* 138134963: E3 ubiquitin-protein ligase Mdm2 [K06643; EC 2.3.2.27]
* vih (138122894): ubiquitin-conjugating enzyme E2 C [K06688; EC 2.3.2.23]
* eff (138134630): ubiquitin-conjugating enzyme E2 D [K06689; EC 2.3.2.23]
* RhoBTB (138126164): Rho-related BTB domain-containing protein 1/2 [K07868]
* Ubi-p63E (138124658): ubiquitin B/C [K08770]
* 138138255: E3 ubiquitin-protein ligase CHIP-like [K09561; EC 2.3.2.27]
* 138136054: E3 ubiquitin-protein ligase RFWD2 [K10143; EC 2.3.2.27]
* ago (138135687): F-box and WD-40 domain protein 7 [K10260]
* Keap1 (138125568): kelch-like protein 19 [K10456]
* abo (138130638): de-etiolated-1 [K10571]
* Ubc6 (138136295): ubiquitin-conjugating enzyme E2 A [K10573; EC 2.3.2.23]
* 138128786: ubiquitin-conjugating enzyme E2 G1 [K10575; EC 2.3.2.23]
* 138124359: ubiquitin-conjugating enzyme E2 H [K10576; EC 2.3.2.23]
* UbcE2H (138140164): ubiquitin-conjugating enzyme E2 H [K10576; EC 2.3.2.23]
* lwr (138138298): ubiquitin-conjugating enzyme E2 I [K10577]
* 138135553: ubiquitin-conjugating enzyme E2 J1 [K10578; EC 2.3.2.23]
* UbcE2M (138139793): ubiquitin-conjugating enzyme E2 M [K10579; EC 2.3.2.34]
* 138137861: ubiquitin-conjugating enzyme E2 O [K10581; EC 2.3.2.24]
* 138127016: ubiquitin-conjugating enzyme E2 S [K10583; EC 2.3.2.23]
* Bruce (138123609): baculoviral IAP repeat-containing protein 6 (apollon) [K10586; EC 2.3.2.23]
* Ube3a (138137471): ubiquitin-protein ligase E3 A [K10587; EC 2.3.2.26]
* 138126891: ubiquitin-protein ligase E3 B [K10588; EC 2.3.2.26]
* 138131020: ubiquitin-protein ligase E3 C [K10589; EC 2.3.2.26]
* ctrip (138131372): E3 ubiquitin-protein ligase TRIP12 [K10590; EC 2.3.2.26]
* Nedd4 (138124641): E3 ubiquitin-protein ligase NEDD4 [K10591; EC 2.3.2.26]
* HUWE1 (138139905): E3 ubiquitin-protein ligase HUWE1 [K10592; EC 2.3.2.26]
* hyd (138130417): E3 ubiquitin-protein ligase EDD1 [K10593; EC 2.3.2.26]
* HERC2 (138136737): E3 ubiquitin-protein ligase HERC2 [K10595; EC 2.3.2.26]
* Ube4A (138125182): ubiquitin conjugation factor E4 A [K10596; EC 2.3.2.27]
* Ube4B (138139337): ubiquitin conjugation factor E4 B [K10597; EC 2.3.2.27]
* 138126925: RING-type E3 ubiquitin-protein ligase PPIL2 [K10598; EC 5.2.1.8]
* Prp19 (138126187): (RefSeq) pre-mRNA-processing factor 19 [K10599; EC 2.3.2.27]
* Ubox5 (138136373): U-box domain-containing protein 5 [K10600; EC 2.3.2.27]
* sip3 (138124973): E3 ubiquitin-protein ligase synoviolin [K10601; EC 2.3.2.27]
* Fancl (138127719): E3 ubiquitin-protein ligase FANCL [K10606; EC 2.3.2.27]
* 138125874: tripartite motif-containing protein 37 [K10608; EC 2.3.2.27]
* Cul4 (138140338): cullin 4 [K10609]
* pic (138123994): DNA damage-binding protein 1 [K10610]
* Roc2 (138136078): RING-box protein 2 [K10611]
* Cul5 (138135122): cullin 5 [K10612]
* Herc4 (138135204): E3 ubiquitin-protein ligase HERC4 [K10615; EC 2.3.2.26]
* Aos1 (138139352): ubiquitin-like 1-activating enzyme E1 A [K10684; EC 6.2.1.45]
* Uba2 (138125074): ubiquitin-like 1-activating enzyme E1 B [K10685; EC 6.2.1.45]
* Uba3 (138136709): NEDD8-activating enzyme E1 [K10686; EC 6.2.1.64]
* 138124500: ubiquitin-conjugating enzyme E2 W [K10688; EC 2.3.2.23, 2.3.2.25]
* 138123506: anaphase-promoting complex subunit 13 [K12456]
* Diap2 (138135604): baculoviral IAP repeat-containing protein 2/3 [K16060]
* Diap1 (138135609): baculoviral IAP repeat-containing protein 7/8 [K16061]
* Ubc2 (138126938): ubiquitin-conjugating enzyme E2 E [K20217; EC 2.3.2.23]
* 138135655: anaphase-promoting complex subunit 15 [K25228]
